Organism: Raineya orbicola. Proteins placed by automatic annotation (unreviewed entries).

Sub-pathway: L-glutamate from L-proline
Step 2 of 2: L-glutamate gamma-semialdehyde dehydrogenase (EC 1.2.1.88). Genes: Rain11_1989 (A0A2N3IB97)
  L-glutamate 5-semialdehyde + NAD(+) + H2O = L-glutamate + NADH + 2 H(+) [RHEA:30235]

Pathway: L-proline degradation into L-glutamate (amino-acid degradation) in Raineya orbicola.
